UDP-N-acetyl-alpha-D-glucosamine biosynthesis in Candidatus Planktophila limnetica

Class: Nucleotide-sugar biosynthesis. Proteins placed by automatic annotation (unreviewed entries).

Sub-pathway: UDP-N-acetyl-alpha-D-glucosamine from N-acetyl-alpha-D-glucosamine 1-phosphate
Step 1 of 1: UDP-N-acetylglucosamine diphosphorylase (EC 2.7.7.23); glucosamine-1-phosphate N-acetyltransferase (EC 2.3.1.157). Genes: glmU (PHILAsVB114_00950, A0A249LEA6)
  N-acetyl-alpha-D-glucosamine 1-phosphate + UTP + H(+) = UDP-N-acetyl-alpha-D-glucosamine + diphosphate [RHEA:13509]
  alpha-D-glucosamine 1-phosphate + acetyl-CoA = N-acetyl-alpha-D-glucosamine 1-phosphate + CoA + H(+) [RHEA:13725]
